Acetyl-CoA biosynthesis in Legionella drozanskii LLAP-1

Class: Metabolic intermediate biosynthesis. Proteins placed by automatic annotation (unreviewed entries).

Sub-pathway: acetyl-CoA from acetate
Step 1 of 2: acetate kinase (EC 2.7.2.1). Genes: ackA_2 (Ldro_0815, A0A0W0SY95), ackA_1 (Ldro_0033, A0A0W0TDK3)
  acetate + ATP = acetyl phosphate + ADP [RHEA:11352]
Step 2 of 2: phosphate acetyltransferase (EC 2.3.1.8). Genes: Ldro_0032 (A0A0W0TDP1)
  acetyl-CoA + phosphate = acetyl phosphate + CoA [RHEA:19521]
